One subsystem of 1852367.3 (emmamglass/ProbioticsAndWomensHealth), a genome-scale metabolic model of Ihubacter massiliensis: 11 reactions and 10 genes.
The model file names no subsystems; reactions are grouped by the subsystem or pathway that their identifiers have in BiGG, VMH, KEGG or MetaCyc, so a group may be only a fragment of its pathway.
Gene identifiers with a prefix, such as amij:EQM06_07720, appear to be sequence matches in KEGG and can belong to other species.

reaction | equation | compartment | EC | gene rule | PMID
(E)-4-hydroxy-3-methylbut-2-en-1-yl-diphosphate:oxidized ferredoxin | 2-C-methyl-D-erythritol2-4-cyclodiphosphate + 2 H+ + 2 Reducedferredoxin ⇌ 1-Hydroxy-2-methyl-2-butenyl 4-diphosphate + H2O + 2 Oxidizedferredoxin | cytosol | 1.17.7.1 | amij:EQM06_07720 | -
(E)-4-hydroxy-3-methylbut-2-en-1-yl diphosphate reductase | NADH + H+ + 1-Hydroxy-2-methyl-2-butenyl 4-diphosphate → DMAPP + H2O + NAD | cytosol | 1.17.1.2 | ccoh:SAMEA4530647_1133 or sth:STH1670 | -
(2E,6E)-farnesyl diphosphate synthetase | Isopentenyldiphosphate + DMAPP → PPi + H+ + Geranyldiphosphate | cytosol | 2.5.1.1 | amic:Ami3637_16330 | -
(2E,6E)-farnesyl diphosphate synthase | Geranyldiphosphate + Isopentenyldiphosphate → PPi + H+ + Farnesyldiphosphate | cytosol | 2.5.1.10 | amic:Ami3637_16330 | -
Heppp Synthase | 4 Isopentenyldiphosphate + Farnesyldiphosphate → all-trans-Heptaprenyl diphosphate + 4 PPi + 4 H+ | cytosol | 2.5.1.30 | lpil:LIP_3428 or amic:Ami3637_08290 | -
Trans,Trans-Farnesyl-Diphosphate:Isopentenyl-Diphosphate Farnesyltranstransferase | Isopentenyldiphosphate + Farnesyldiphosphate → Geranylgeranyl diphosphate + PPi + H+ | cytosol | 2.5.1.29 | amic:Ami3637_16330 | -
(E)-4-hydroxy-3-methylbut-2-en-1-yl diphosphate reductase | NADPH + H+ + 1-Hydroxy-2-methyl-2-butenyl 4-diphosphate → H2O + NADP + Isopentenyldiphosphate | cytosol | 1.17.1.2 | ccoh:SAMEA4530647_1133 or sth:STH1670 | -
Di-Trans,Poly-Cis-Decaprenyl-Diphosphate:Isopentenyl-Diphosphate | trans,trans,cis-Geranylgeranyl diphosphate + 7 Isopentenyldiphosphate → Bactoprenyl diphosphate + 7 PPi + 7 H+ | cytosol | 2.5.1.31 | abut:Ami103574_06690 | -
Cdp-Me Kinase | 4--cytidine5-diphospho-2-C-methyl-D-erythritol + ATP ⇌ 2-phospho-4--cytidine5-diphospho-2-C-methyl-D-erythritol + ADP + H+ | cytosol | 2.7.1.148 | abut:Ami103574_01825 | -
1-Deoxy-D-xylulose-5-phosphate isomeroreductase | 2-C-methyl-D-erythritol4-phosphate + NADP ⇌ 1-deoxy-D-xylulose5-phosphate + NADPH + H+ | cytosol | 1.1.1.267 | abut:Ami103574_06700 | -
2-C-methyl-D-erythritol 2,4-cyclodiphosphate synthase | CMP + 2-C-methyl-D-erythritol2-4-cyclodiphosphate → 2-phospho-4--cytidine5-diphospho-2-C-methyl-D-erythritol | cytosol | 4.6.1.12 | gfe:Gferi_17240 | -

Genes: lpil:LIP_3428, amic:Ami3637_08290, amij:EQM06_07720, abut:Ami103574_06690, ccoh:SAMEA4530647_1133, sth:STH1670, abut:Ami103574_01825, abut:Ami103574_06700, gfe:Gferi_17240, amic:Ami3637_16330

Subsystem: Terpenoid backbone biosynthesis